Organism: Brassica rapa
Source: MapMan bin assignment (PLAZA 5.0)

Genes assigned to this bin (9):
BraA07t27903Z, BraA01t00811Z, BraA03t10458Z, BraA10t43791Z, BraA06t23689Z, BraA09t41959Z, BraA08t35457Z, BraA02t05757Z, BraA06t25200Z

MapMan bin: Protein biosynthesis > ribosome biogenesis > small ribosomal subunit (SSU) > SSU proteome > component RPS15a
Identifier: 17.1.3.1.17
Parent bin: Protein biosynthesis > ribosome biogenesis > small ribosomal subunit (SSU) > SSU proteome
